A KEGG organism pathway
Organism: Vitreoscilla sp. C1 (Prokaryotes > Bacteria > Betaproteobacteria > Vitreoscilla)
Genes are placed on KEGG's reference pathway by orthology. The organism may not use every step.

Genes:
* ADP71_21930: serine acetyltransferase [K00640; EC 2.3.1.30]

The pathway described above: Exopolysaccharide biosynthesis - Vitreoscilla sp. C1
KEGG pathway vit00543
Class: Metabolism > Glycan biosynthesis and metabolism
